A KEGG organism pathway
Organism: Streptomyces graminofaciens (Prokaryotes > Bacteria > Actinomycetota > Streptomyces)
Projected from a reference pathway through KEGG orthologs, so not all of it need apply to this organism.

Reaction sequence 1:
1. Pimeloyl-[acyl-carrier protein] => 8-Amino-7-oxononanoate. Pimeloyl-[acyl-carrier protein] + L-Alanine <=> 8-Amino-7-oxononanoate + Acyl-carrier protein + CO2 (R10124, EC 2.3.1.47). Catalysed by 8-amino-7-oxononanoate synthase: SGFS_095400.
2. New starting compound: Pimeloyl-CoA => 8-Amino-7-oxononanoate. Pimeloyl-CoA + L-Alanine <=> 8-Amino-7-oxononanoate + CoA + CO2 (R03210, EC 2.3.1.47). Catalysed by 8-amino-7-oxononanoate synthase: SGFS_095400.
3. 8-Amino-7-oxononanoate => 7,8-Diaminononanoate. S-Adenosyl-L-methionine + 8-Amino-7-oxononanoate <=> S-Adenosyl-4-methylthio-2-oxobutanoate + 7,8-Diaminononanoate (R03231, EC 2.6.1.62). Catalysed by adenosylmethionine---8-amino-7-oxononanoate aminotransferase: SGFS_095380.
4. 7,8-Diaminononanoate => Dethiobiotin. ATP + 7,8-Diaminononanoate + CO2 <=> ADP + Orthophosphate + Dethiobiotin (R03182, EC 6.3.3.3). Catalysed by dethiobiotin synthetase: SGFS_095370.
5. Dethiobiotin => Biotin. Dethiobiotin + Sulfur donor + 2 S-Adenosyl-L-methionine + 2 e- + 2 H+ <=> Biotin + 2 L-Methionine + 2 5'-Deoxyadenosine (R01078, EC 2.8.1.6). Catalysed by biotin synthase: SGFS_095390.

Further reactions:
* Malonyl-[acp] methyl ester => 3-Ketoglutaryl-[acp] methyl ester. Malonyl-[acp] methyl ester + Malonyl-[acyl-carrier protein] <=> 3-Ketoglutaryl-[acp] methyl ester + CO2 + Acyl-carrier protein (R10115, EC 2.3.1.179). Catalysed by 3-oxoacyl-[acyl-carrier-protein] synthase II: SGFS_006290, SGFS_035590, SGFS_080490, SGFS_081330, SGFS_087200.
* 3-Ketoglutaryl-[acp] methyl ester => 3-Hydroxyglutaryl-[acp] methyl ester. 3-Ketoglutaryl-[acp] methyl ester + NADPH + H+ <=> 3-Hydroxyglutaryl-[acp] methyl ester + NADP+ (R10116, EC 1.1.1.100). Catalysed by 3-oxoacyl-[acyl-carrier protein] reductase: SGFS_094470, SGFS_099250, SGFS_017230, SGFS_023170, SGFS_037900, SGFS_040880, SGFS_040900, SGFS_079700, SGFS_079810, SGFS_085830, SGFS_087120, SGFS_088530, SGFS_088860.
* Glutaryl-[acp] methyl ester => 3-Ketopimeloyl-[acp] methyl ester. Glutaryl-[acp] methyl ester + Malonyl-[acyl-carrier protein] <=> 3-Ketopimeloyl-[acp] methyl ester + CO2 + Acyl-carrier protein (R10119, EC 2.3.1.179). Catalysed by 3-oxoacyl-[acyl-carrier-protein] synthase II: SGFS_006290, SGFS_035590, SGFS_080490, SGFS_081330, SGFS_087200.
* 3-Ketopimeloyl-[acp] methyl ester => 3-Hydroxypimeloyl-[acp] methyl ester. 3-Ketopimeloyl-[acp] methyl ester + NADPH + H+ <=> 3-Hydroxypimeloyl-[acp] methyl ester + NADP+ (R10120, EC 1.1.1.100). Catalysed by 3-oxoacyl-[acyl-carrier protein] reductase: SGFS_094470, SGFS_099250, SGFS_017230, SGFS_023170, SGFS_037900, SGFS_040880, SGFS_040900, SGFS_079700, SGFS_079810, SGFS_085830, SGFS_087120, SGFS_088530, SGFS_088860.
* 8-Amino-7-(carboxyamino)nonanoate => Dethiobiotin. 8-Amino-7-(carboxyamino)nonanoate + ATP <=> Dethiobiotin + ADP + Orthophosphate (R12934, EC 6.3.3.3). Catalysed by dethiobiotin synthetase: SGFS_095370.
* Biotin => Biotinyl-5'-AMP. ATP + Biotin <=> Diphosphate + Biotinyl-5'-AMP (R01074, EC 6.3.4.15). Catalysed by BirA family transcriptional regulator, biotin operon repressor / biotin---[acetyl-CoA-carboxylase] ligase: SGFS_046710.
* Biotinyl-5'-AMP => Holo-[carboxylase]. Biotinyl-5'-AMP + Apo-[carboxylase] <=> AMP + Holo-[carboxylase] (R05145, EC 6.3.4.15). Catalysed by BirA family transcriptional regulator, biotin operon repressor / biotin---[acetyl-CoA-carboxylase] ligase: SGFS_046710.

The pathway described above: Biotin metabolism - Streptomyces graminofaciens
KEGG pathway sgrf00780
Class: Metabolism > Metabolism of cofactors and vitamins

Modules complete in this genome:
* Biotin biosynthesis, pimeloyl-ACP/CoA => biotin (M00123)
